Glycogen metabolism in Acromyrmex heyeri

Class: Glycan biosynthesis. Proteins placed by automatic annotation (unreviewed entries).

Other members. Genes: G6Z77_0006917 (A0A836GB48), G6Z77_0007990 (A0A836K1I3)
